Metabolic network seed_Seed261594_1 of Bacillus anthracis: one group of reactions.

- D-Glycerate:NAD+ 2-oxidoreductase (rxn01011): (R)-glycerate + NAD(+) <=> NADH + H(+) + 3-hydroxypyruvate [cytoplasm]. Genes: peg.1625 or peg.5055
- Glycolate:NAD+ oxidoreductase (rxn00512): NADH + H(+) + glyoxylate <=> NAD(+) + glycolate [cytoplasm]. Genes: peg.5055
- glycolate:NADP+ oxidoreductase (rxn00324): NADP(+) + glycolate <=> NADPH + H(+) + glyoxylate [cytoplasm]. Genes: peg.5055
- D-Glycerate:NADP+ 2-oxidoreductase (rxn01013): (R)-glycerate + NADP(+) <=> NADPH + H(+) + 3-hydroxypyruvate [cytoplasm]. Genes: peg.1625 or peg.5055
- Glycolate:oxygen 2-oxidoreductase (rxn00333): glycolate + O2 => glyoxylate + H2O2 [cytoplasm]. Genes: peg.1510 and peg.1511
- 6-phospho-D-gluconate:NADP+ 2-oxidoreductase (decarboxylating) (rxn01115): NADP(+) + 6-phospho-D-gluconate => NADPH + CO2 + D-ribulose 5-phosphate [cytoplasm]. Genes: peg.465
- (S)-3-hydroxyacyl-CoA:NAD+ oxidoreductase (rxn04750): 3-oxoadipyl-CoA + NADH + H(+) <=> (3S)-3-hydroxyadipyl-CoA + NAD(+) [cytoplasm]. Genes: peg.5478
- L-homoserine:NADP+ oxidoreductase (rxn01302): NADP(+) + L-homoserine <=> NADPH + H(+) + L-aspartate 4-semialdehyde [cytoplasm]. Genes: peg.5536 or peg.2109 or peg.2705
- L-Homoserine:NAD+ oxidoreductase (rxn01301): NADH + H(+) + L-aspartate 4-semialdehyde <=> NAD(+) + L-homoserine [cytoplasm]. Genes: peg.5536 or peg.2109 or peg.2705
- 3-Isopropylmalate:NAD+ oxidoreductase (rxn03062): NADH + (2S)-2-isopropyl-3-oxosuccinate + H(+) <=> NAD(+) + (2R,3S)-3-isopropylmalate [cytoplasm]. Genes: peg.1613
- (R)-2,3-Dihydroxy-3-methylbutanoate:NADP+ oxidoreductase (isomerizing) (rxn03068): NADP(+) + (2R)-2,3-dihydroxy-3-methylbutanoate <=> NADPH + 3-hydroxy-3-methyl-2-oxobutanoate + H(+) [cytoplasm]. Genes: peg.1611 or peg.2004
- (S)-Lactate:NAD+ oxidoreductase (rxn00499): NADH + H(+) + pyruvate <=> NAD(+) + (S)-lactate [cytoplasm]. Genes: peg.2067 or peg.5045 or peg.5153
- R01652 (rxn01208): (2S)-2-isopropyl-3-oxosuccinate + H(+) => CO2 + 4-methyl-2-oxopentanoate [cytoplasm]
- 3-Phospho-D-glycerate:NAD+ 2-oxidoreductase (rxn01101): NADH + H(+) + 3-phosphooxypyruvate <=> NAD(+) + (2R)-3-phosphoglycerate [cytoplasm]. Genes: peg.3342
- L-threonine:NAD+ oxidoreductase (rxn01068): (2S)-2-amino-3-oxobutanoate + NADH + H(+) <=> NAD(+) + L-threonine [cytoplasm]. Genes: peg.888
- Shikimate:NADP+ 3-oxidoreductase (rxn01740): NADP(+) + shikimate <=> NADPH + H(+) + 3-dehydroshikimate [cytoplasm]. Genes: peg.4517
- oxalosuccinate carboxy-lyase (2-oxoglutarate-forming) (rxn00199): (S)-oxalosuccinate + H(+) => 2-oxoglutarate + CO2 [cytoplasm]. Genes: peg.4775
- beta-D-Glucose:NAD+ 1-oxoreductase (rxn01108): NADH + D-glucono-1,5-lactone + H(+) <=> beta-D-glucose + NAD(+) [cytoplasm]. Genes: peg.4897
- beta-D-Glucose:NADP+ 1-oxoreductase (rxn01109): beta-D-glucose + NADP(+) <=> D-glucono-1,5-lactone + NADPH + H(+) [cytoplasm]. Genes: peg.4897
- R07406 (rxn05116): (2S)-2-amino-3-oxo-4-(phosphonatooxy)butanoate(3-) + 2 H(+) => 3-amino-2-oxopropyl phosphate + CO2 [cytoplasm]
- (R,R)-Butane-2,3-diol:NAD+ oxidoreductase (rxn02112): ACTN + NADH + H(+) <=> NAD(+) + (R,R)-butane-2,3-diol [cytoplasm]. Genes: peg.938
- 4-methyl-3-oxo-hexanoyl-ACP:NADP+ oxidoreductase (rxn05360): 4-methyl-3-hydroxy-hexanoyl-ACP + NADP(+) <=> 4-methyl-3-oxo-hexanoyl-ACP + NADPH [cytoplasm]. Genes: peg.3614 or peg.4202 or peg.3965 or peg.4809
- 6-methyl-3-oxo-octanoyl-ACP:NADP+ oxidoreductase (rxn05364): 6-methyl-3-hydroxy-octanoyl-ACP + NADP(+) <=> 6-methyl-3-oxo-octanoyl-ACP + NADPH [cytoplasm]. Genes: peg.3614 or peg.4202 or peg.3965 or peg.4809
- 8-methyl-3-oxo-decanoyl-ACP:NADP+ oxidoreductase (rxn05368): 8-methyl-3-hydroxy-decanoyl-ACP + NADP(+) <=> 8-methyl-3-oxo-decanoyl-ACP + NADPH [cytoplasm]. Genes: peg.3614 or peg.4202 or peg.3965 or peg.4809
- 10-methyl-3-oxo-dodecanoyl-ACP:NADP+ oxidoreductase (rxn05372): NADP(+) + 10-methyl-3-hydroxy-dodecanoyl-ACP <=> NADPH + 10-methyl-3-oxo-dodecanoyl-ACP [cytoplasm]. Genes: peg.3614 or peg.4202 or peg.3965 or peg.4809
- 12-methyl-3-oxo-tetra-decanoyl-ACP:NADP+ oxidoreductase (rxn05376): NADP(+) + 12-methyl-3-hydroxy-tetra-decanoyl-ACP <=> NADPH + 12-methyl-3-oxo-tetra-decanoyl-ACP [cytoplasm]. Genes: peg.3614 or peg.4202 or peg.3965 or peg.4809
- 14-methyl-3-oxo-hexa-decanoyl-ACP:NADP+ oxidoreductase (rxn05380): NADP(+) + 14-methyl-3-hydroxy-hexa-decanoyl-ACP <=> NADPH + 14-methyl-3-oxo-hexa-decanoyl-ACP [cytoplasm]. Genes: peg.3614 or peg.4202 or peg.3965 or peg.4809
- 5-methyl-3-oxo-hexanoyl-ACP:NADP+ oxidoreductase (rxn05385): 5-methyl-3-hydroxy-hexanoyl-ACP + NADP(+) <=> 5-methyl-3-oxo-hexanoyl-ACP + NADPH [cytoplasm]. Genes: peg.3614 or peg.4202 or peg.3965 or peg.4809
- 7-methyl-3-oxo-octanoyl-ACP:NADP+ oxidoreductase (rxn05389): 7-methyl-3-hydroxy-octanoyl-ACP + NADP(+) <=> 7-methyl-3-oxo-octanoyl-ACP + NADPH [cytoplasm]. Genes: peg.3614 or peg.4202 or peg.3965 or peg.4809
- 9-methyl-3-oxo-decanoyl-ACP:NADP+ oxidoreductase (rxn05393): 9-methyl-3-hydroxy-decanoyl-ACP + NADP(+) <=> 9-methyl-3-oxo-decanoyl-ACP + NADPH [cytoplasm]. Genes: peg.3614 or peg.4202 or peg.3965 or peg.4809
- 11-methyl-3-oxo-dodecanoyl-ACP:NADP+ oxidoreductase (rxn05397): NADP(+) + 11-methyl-3-hydroxy-dodecanoyl-ACP <=> NADPH + 11-methyl-3-oxo-dodecanoyl-ACP [cytoplasm]. Genes: peg.3614 or peg.4202 or peg.3965 or peg.4809
- 13-methyl-3-oxo-tetra-decanoyl-ACP:NADP+ oxidoreductase (rxn05401): NADP(+) + 13-methyl-3-hydroxy-tetra-decanoyl-ACP <=> NADPH + 13-methyl-3-oxo-tetra-decanoyl-ACP [cytoplasm]. Genes: peg.3614 or peg.4202 or peg.3965 or peg.4809
- 15-methyl-3-oxo-hexa-decanoyl-ACP:NADP+ oxidoreductase (rxn05405): NADP(+) + 15-methyl-3-hydroxy-hexa-decanoyl-ACP <=> NADPH + 15-methyl-3-oxo-hexa-decanoyl-ACP [cytoplasm]. Genes: peg.3614 or peg.4202 or peg.3965 or peg.4809
- 4-methyl-3-oxo-pentanoyl-ACP:NADP+ oxidoreductase (rxn05410): 4-methyl-3-hydroxy-pentanoyl-ACP + NADP(+) <=> 4-methyl-3-oxo-pentanoyl-ACP + NADPH [cytoplasm]. Genes: peg.3614 or peg.4202 or peg.3965 or peg.4809
- 6-methyl-3-oxo-heptanoyl-ACP:NADP+ oxidoreductase (rxn05414): 6-methyl-3-hydroxy-heptanoyl-ACP + NADP(+) <=> 6-methyl-3-oxo-heptanoyl-ACP + NADPH [cytoplasm]. Genes: peg.3614 or peg.4202 or peg.3965 or peg.4809
- 8-methyl-3-oxo-nonanoyl-ACP:NADP+ oxidoreductase (rxn05418): 8-methyl-3-hydroxy-nonanoyl-ACP + NADP(+) <=> 8-methyl-3-oxo-nonanoyl-ACP + NADPH [cytoplasm]. Genes: peg.3614 or peg.4202 or peg.3965 or peg.4809
- 10-methyl-3-oxo-undecanoyl-ACP:NADP+ oxidoreductase (rxn05422): NADP(+) + 10-methyl-3-hydroxy-undecanoyl-ACP <=> NADPH + 10-methyl-3-oxo-undecanoyl-ACP [cytoplasm]. Genes: peg.3614 or peg.4202 or peg.3965 or peg.4809
- 12-methyl-3-oxo-tridecanoyl-ACP:NADP+ oxidoreductase (rxn05426): NADP(+) + 12-methyl-3-hydroxy-tridecanoyl-ACP <=> NADPH + 12-methyl-3-oxo-tridecanoyl-ACP [cytoplasm]. Genes: peg.3614 or peg.4202 or peg.3965 or peg.4809
- 14-methyl-3-oxo-pentadecanoyl-ACP:NADP+ oxidoreductase (rxn05430): NADP(+) + 14-methyl-3-hydroxy-pentadecanoyl-ACP <=> NADPH + 14-methyl-3-oxo-pentadecanoyl-ACP [cytoplasm]. Genes: peg.3614 or peg.4202 or peg.3965 or peg.4809
- 3-Hydroxyoctodecanoyl-ACP:NADP+ oxidoreductase (rxn05461): 3-Hydroxyoctodecanoyl-ACP + NADP(+) <=> 3-Oxooctodecanoyl-ACP + NADPH [cytoplasm]. Genes: peg.3614 or peg.4202 or peg.3965 or peg.4809
- L-gulono-1,4-lactone:oxygen 2-oxidoreductase (rxn02279): L-gulono-1,4-lactone + O2 => L-xylo-hex-2-ulono-1,4-lactone + H2O2 [cytoplasm]. Genes: peg.942
- 3-Hydroxy-2-methylpropanoate:NAD+ oxidoreductase (rxn01480): NADH + H(+) + 2-methyl-3-oxopropanoate <=> 3-hydroxy-2-methylpropanoate + NAD(+) [cytoplasm]. Genes: peg.2470 or peg.5162 or peg.5478
- dTDP-6-deoxy-L-mannose:NADP+ 4-oxidoreductase (rxn02003): dTDP-4-dehydro-beta-L-rhamnose + NADPH + H(+) <=> dTDP-beta-L-rhamnose + NADP(+) [cytoplasm]. Genes: peg.1439
- L-histidinal:NAD+ oxidoreductase (rxn00863): L-histidine + NADH + 2 H(+) <=> NAD(+) + L-histidinal + H2O [cytoplasm]. Genes: peg.1618
- L-Histidinol:NAD+ oxidoreductase (rxn02159): L-histidinol + NAD(+) <=> NADH + H(+) + L-histidinal [cytoplasm]. Genes: peg.1618
- acyl-CoA dehydrogenase (decanoyl-CoA) (rxn10012): NADH + (2E)-decenoyl-CoA + H(+) => decanoyl-CoA + NAD(+) [cytoplasm]. Genes: peg.5476
- 1-Deoxy-D-xylulose-5-phosphate isomeroreductase (rxn03958): NADP(+) + 2-C-methyl-D-erythritol 4-phosphate <=> NADPH + H(+) + 1-deoxy-D-xylulose 5-phosphate [cytoplasm]. Genes: peg.3427 or peg.3936
- 2,3-Dihydroxy-3-methylbutanoate:NADP+ oxidoreductase (isomerizing) (rxn02186): (2S)-2-acetolactate + NADPH + H(+) <=> NADP(+) + (2R)-2,3-dihydroxy-3-methylbutanoate [cytoplasm]. Genes: peg.1611 or peg.2004
- (S)-hydroxyhexanoyl-CoA:NAD+ oxidoreductase (rxn03249): 3-oxohexanoyl-CoA + NADH + H(+) <=> (3S)-hydroxyhexanoyl-CoA + NAD(+) [cytoplasm]. Genes: peg.5478
- (S)-3-hydroxydodecanoyl-CoA:NAD+ oxidoreductase (rxn03242): NADH + 3-oxododecanoyl-CoA + H(+) <=> (3S)-3-hydroxydodecanoyl-CoA + NAD(+) [cytoplasm]. Genes: peg.5478
- (S)-3-Hydroxytetradecanoyl-CoA:NAD+ oxidoreductase (rxn06777): 3-oxotetradecanoyl-CoA + NADH + H(+) <=> (3S)-hydroxytetradecanoyl-CoA + NAD(+) [cytoplasm]. Genes: peg.5478
- (2S,3S)-3-hydroxy-2-methylbutanoyl-CoA:NAD+ oxidoreductase (rxn02933): 2-methyl-3-oxobutanoyl-CoA + NADH + H(+) <=> (2S,3S)-3-hydroxy-2-methylbutanoyl-CoA + NAD(+) [cytoplasm]. Genes: peg.5478
- IMP:NAD+ oxidoreductase (rxn00834): IMP + NAD(+) + H2O <=> XMP + NADH + H(+) [cytoplasm]. Genes: peg.315
- (R)-2,3-Dihydroxy-3-methylpentanoate:NADP+ oxidoreductase (isomerizing) (rxn03435): (R)-3-hydroxy-3-methyl-2-oxopentanoate + NADPH + H(+) <=> (2R,3R)-2,3-dihydroxy-3-methylpentanoate + NADP(+) [cytoplasm]. Genes: peg.1611 or peg.2004
- 2-Acetolactate methylmutase (rxn02187): (2S)-2-acetolactate <=> 3-hydroxy-3-methyl-2-oxobutanoate [cytoplasm]. Genes: peg.1611 or peg.2004
- (S)-3-Hydroxybutanoyl-CoA:NAD+ oxidoreductase (rxn01451): acetoacetyl-CoA + NADH + H(+) <=> (3S)-3-hydroxybutanoyl-CoA + NAD(+) [cytoplasm]. Genes: peg.5478
- beta-D-Glucose-6-phosphate:NADP+ 1-oxoreductase (rxn01975): 6-phospho-D-glucono-1,5-lactone + NADPH + H(+) <=> beta-D-glucose 6-phosphate + NADP(+) [cytoplasm]. Genes: peg.3451
- Isocitrate:NADP+ oxidoreductase (rxn01387): (S)-oxalosuccinate + NADPH + H(+) <=> NADP(+) + isocitrate(3-) [cytoplasm]. Genes: peg.4775
- (S)-3-Hydroxybutanoyl-CoA:NADP+ oxidoreductase (rxn01452): acetoacetyl-CoA + NADPH + H(+) <=> (3S)-3-hydroxybutanoyl-CoA + NADP(+) [cytoplasm]. Genes: peg.5478
- (S)-2-Aceto-2-hydroxybutanoate:NADP+ oxidoreductase (isomerizing) (rxn03436): (R)-3-hydroxy-3-methyl-2-oxopentanoate <=> (S)-2-ethyl-2-hydroxy-3-oxobutanoate [cytoplasm]. Genes: peg.1611 or peg.2004
- (S)-3-Hydroxyhexadecanoyl-CoA:NAD+ oxidoreductase (rxn03239): 3-oxohexadecanoyl-CoA + NADH + H(+) <=> (3S)-hydroxyhexadecanoyl-CoA + NAD(+) [cytoplasm]. Genes: peg.5478
- (S)-Malate:(acceptor) oxidoreductase (rxn00935): FADH2 + 2 H(+) + oxaloacetate <=> FAD + (S)-malate [cytoplasm]. Genes: peg.3042
- sn-Glycerol-3-phosphate:(acceptor) 2-oxidoreductase (rxn00616): FADH2 + 2 H(+) + dihydroxyacetone phosphate <=> FAD + sn-glycerol 3-phosphate [cytoplasm]. Genes: peg.1264
- (S)-malate:NAD+ oxidoreductase (decarboxylating) (rxn00159): (S)-malate + NAD(+) => NADH + CO2 + pyruvate [cytoplasm]. Genes: peg.849 or peg.1960
- (S)-malate:NAD+ oxidoreductase (rxn00248): NADH + H(+) + oxaloacetate <=> (S)-malate + NAD(+) [cytoplasm]. Genes: peg.4774
- FAD-dependent malate dehydrogenase (rxn08900): (S)-malate + ubiquinone-8 <=> ubiquinol-8 + oxaloacetate [cytoplasm]. Genes: peg.3042
- Malate dehydrogenase (menaquinone 8 as acceptor) (rxn08901): (S)-malate + menaquinone-8 => menaquinol-8 + oxaloacetate [cytoplasm]. Genes: peg.3042
- (S)-Malate:NADP+ oxidoreductase(oxaloacetate-decarboxylating) (rxn00161): (S)-malate + NADP(+) => NADPH + CO2 + pyruvate [cytoplasm]. Genes: peg.4785 or peg.3200
- L-Arabitol:NADP+ 1-oxidoreductase (rxn01291): L-arabinose + NADPH + H(+) <=> NADP(+) + L-arabinitol [cytoplasm]. Genes: peg.495 or peg.5219 or peg.3463 or peg.4286
- D-gluconate:NADP+ 2-oxidoreductase (rxn01277): D-gluconate + NADP(+) <=> 2-dehydro-D-gluconate + NADPH + H(+) [cytoplasm]. Genes: peg.5055
- (S)-hydroxyoctanoyl-CoA:NAD+ oxidoreductase (rxn03246): 3-oxooctanoyl-CoA + NADH + H(+) <=> (3S)-hydroxyoctanoyl-CoA + NAD(+) [cytoplasm]. Genes: peg.5478
- R00647 (rxn00449): L-ascorbate <=> L-xylo-hex-2-ulono-1,4-lactone [cytoplasm]. Genes: peg.942
- (R)-3-Hydroxybutanoyl-CoA:NADP+ oxidoreductase (rxn01453): acetoacetyl-CoA + NADPH + H(+) <=> (3R)-3-hydroxybutanoyl-CoA + NADP(+) [cytoplasm]. Genes: peg.1531
- UDP-N-acetyl-D-mannosamine:NAD+ 1-oxidoreductase (rxn02377): UDP-N-acetyl-alpha-D-mannosaminouronate + 2 NADH + 3 H(+) <=> UDP-N-acetyl-alpha-D-mannosamine + 2 NAD(+) + H2O [cytoplasm]. Genes: peg.5405
- UDP-glucose:NAD+ 6-oxidoreductase (rxn00211): UDP-alpha-D-glucuronate + 2 NADH + 3 H(+) <=> UDP-alpha-D-glucose + 2 NAD(+) + H2O [cytoplasm]. Genes: peg.127 or peg.5336
- (S)-hydroxydecanoyl-CoA:NAD+ oxidoreductase (rxn03244): 3-oxodecanoyl-CoA + NADH + H(+) <=> (3S)-hydroxydecanoyl-CoA + NAD(+) [cytoplasm]. Genes: peg.5478
- D-glucose-6-phosphate:NADP+ 1-oxidoreductase (rxn00604): 6-phospho-D-glucono-1,5-lactone + NADPH + H(+) <=> D-glucose 6-phosphate + NADP(+) [cytoplasm]. Genes: peg.3451
- 5-amino-6-(5-phosphoribitylamino)uracil:NADP+ 1'-oxidoreductase (rxn02474): 5-Amino-6--5-phosphoribitylaminouracil + NADP(+) <=> 5-Amino-6--5-phosphoribosylaminouracil + NADPH + H(+) [cytoplasm]. Genes: peg.4298
- (R)-3-Hydroxybutanoate:NAD+ oxidoreductase (rxn00992): NADH + H(+) + acetoacetate <=> (R)-3-hydroxybutanoate + NAD(+) [cytoplasm]. Genes: peg.4218
- sn-Glycerol-3-phosphate:NAD+ 2-oxidoreductase (rxn00611): NADH + H(+) + dihydroxyacetone phosphate <=> NAD(+) + sn-glycerol 3-phosphate [cytoplasm]. Genes: peg.1712
- sn-glycerol 3-phosphate:ubiquinone-8 oxidoreductase (rxn08556): ubiquinone-8 + sn-glycerol 3-phosphate => ubiquinol-8 + dihydroxyacetone phosphate [cytoplasm]. Genes: peg.1264
- glycerol-3-phosphate dehydrogenase (menaquinone-8) (rxn08557): menaquinone-8 + sn-glycerol 3-phosphate => menaquinol-8 + dihydroxyacetone phosphate [cytoplasm]. Genes: peg.1264
- Glycerol:NAD+ oxidoreductase (rxn00763): NADH + D-glyceraldehyde + H(+) <=> NAD(+) + glycerol [cytoplasm]. Genes: peg.1041 or peg.2744 or peg.4552
- ethanol:NAD+ oxidoreductase (rxn00543): ethanol + NAD(+) <=> NADH + H(+) + acetaldehyde [cytoplasm]. Genes: peg.1041 or peg.2744 or peg.4552
- R03758 (rxn02666): (2S)-2-amino-3-oxobutanoate + H(+) => aminoacetone + CO2 [cytoplasm]
- (R)-Pantoate:NADP+ 2-oxidoreductase (rxn01790): NADP(+) + (R)-pantoate <=> NADPH + H(+) + 2-dehydropantoate [cytoplasm]. Genes: peg.1611 or peg.2004 or peg.2033 or peg.4033
- sn-Glycerol-3-phosphate:NADP+ 2-oxidoreductase (rxn00612): NADP(+) + sn-glycerol 3-phosphate <=> NADPH + H(+) + dihydroxyacetone phosphate [cytoplasm]. Genes: peg.1712
- anaerobic glycerol-3-phosphate dehydrogenase (rxn08558): sn-glycerol 3-phosphate + 2-demethylmenaquinone-8 => 2-demethylmenaquinol-8 + dihydroxyacetone phosphate [cytoplasm]. Genes: peg.1264

Group: Oxidoreductases: acting on the CH-OH group of donors (EC 1.1)
